# Chromatin organisation > histone chaperone activities > HIRA histone chaperone complex

Organism: Eragrostis curvula
Source: MapMan bin assignment (PLAZA 5.0)

Chromatin organisation > histone chaperone activities > HIRA histone chaperone complex > component HIRA (2):
EJB05_44135, EJB05_44095

Chromatin organisation > histone chaperone activities > HIRA histone chaperone complex > component UBN (1):
EJB05_18209

Identifier: 12.2.3
Parent bin: Chromatin organisation > histone chaperone activities
Child terms with annotated genes: Chromatin organisation > histone chaperone activities > HIRA histone chaperone complex > component HIRA (2); Chromatin organisation > histone chaperone activities > HIRA histone chaperone complex > component UBN (1)
